MapMan bin: Chromatin organisation > DNA methylation > ROS1-mediated DNA demethylation > ROS1-recruitment complex > transposon-derived factor HDP2
Species: Vanilla planifolia
Database: MapMan bin assignment (PLAZA 5.0)
Identifier: 12.5.3.2.5
Parent bin: Chromatin organisation > DNA methylation > ROS1-mediated DNA demethylation > ROS1-recruitment complex

Genes assigned to this bin (1):
- HPP92_021992
